A KEGG organism pathway
Organism: Phocoena sinus (vaquita) (Eukaryotes > Animals > Mammals > Artiodactyla)
Projected from a reference pathway through KEGG orthologs, so not all of it need apply to this organism.

## Reaction sequence 1
1. Lactosylceramide => Lc3Cer. UDP-N-acetyl-D-glucosamine + Lactosylceramide <=> UDP + Lc3Cer (R05971, EC 2.4.1.206). Catalysed by beta-1,3-N-acetylglucosaminyltransferase 5: B3GNT5 (116752873).
2. Lc3Cer => Lc4Cer. UDP-D-galactose + Lc3Cer <=> UDP + Lc4Cer (R06006, EC 2.4.1.86). Catalysed by beta-1,3-galactosyltransferase 5: B3GALT5 (116753497); beta-1,3-galactosyltransferase 1: B3GALT1 (116757151); beta-1,3-galactosyltransferase 2: B3GALT2 (116761333).

## Further reactions
Lc3Cer => Paragloboside. UDP-D-galactose + Lc3Cer <=> UDP + Paragloboside (R05977, EC 2.4.1.275, 2.4.1.-). Catalysed by beta-1,4-galactosyltransferase 1: B4GALT1 (116755411); beta-1,4-galactosyltransferase 2: B4GALT2 (116753649); beta-1,4-galactosyltransferase 3: B4GALT3 (116759288); beta-1,4-galactosyltransferase 4: B4GALT4 (116753398).
Lc4Cer => 3'-isoLM1. CMP-N-acetylneuraminate + Lc4Cer <=> CMP + 3'-isoLM1 (R06153, EC 2.4.3.6). Catalysed by N-acetyllactosaminide alpha-2,3-sialyltransferase (sialyltransferase 6): ST3GAL3 (116754509); beta-galactoside alpha-2,3-sialyltransferase (sialyltransferase 4C): ST3GAL4 (116757489).
Lc4Cer => IV2Fuc-Lc4Cer. GDP-L-fucose + Lc4Cer <=> GDP + IV2Fuc-Lc4Cer (R06156, EC 2.4.1.69). Catalysed by galactoside 2-L-fucosyltransferase 1/2: 116744079, FUT1 (116744335), FUT2 (116744531).
Lc4Cer => (Gal)3 (Glc)1 (GlcNAc)1 (Cer)1. UDP-D-galactose + Lc4Cer <=> UDP + G00038 (R06169, EC 2.4.1.87). Catalysed by N-acetyllactosaminide 3-alpha-galactosyltransferase: 116755327.
(Gal)3 (Glc)1 (GlcNAc)1 (Cer)1 => Type IB glycolipid. GDP-L-fucose + G00038 <=> GDP + Type IB glycolipid (R06170, EC 2.4.1.69). Catalysed by galactoside 2-L-fucosyltransferase 1/2: 116744079, FUT1, FUT2.
Paragloboside => nLc5Cer. UDP-N-acetyl-D-glucosamine + Paragloboside <=> UDP + nLc5Cer (R05975, EC 2.4.1.149). Catalysed by N-acetyllactosaminide beta-1,3-N-acetylglucosaminyltransferase: B3GNT2 (116764218); beta-1,3-N-acetylglucosaminyltransferase 3: B3GNT3 (116750777); beta-1,3-N-acetylglucosaminyltransferase 4: B3GNT4 (116739044).
nLc5Cer => nLc6Cer. UDP-D-galactose + nLc5Cer <=> UDP + nLc6Cer (R06033, EC 2.4.1.-). Catalysed by beta-1,4-galactosyltransferase 1: B4GALT1; beta-1,4-galactosyltransferase 3: B4GALT3; beta-1,4-galactosyltransferase 4: B4GALT4.
nLc6Cer => nLc7Cer. UDP-N-acetyl-D-glucosamine + nLc6Cer <=> UDP + nLc7Cer (R05974, EC 2.4.1.149). Catalysed by N-acetyllactosaminide beta-1,3-N-acetylglucosaminyltransferase: B3GNT2; beta-1,3-N-acetylglucosaminyltransferase 3: B3GNT3.
nLc6Cer => VI2Fuc-nLc6. GDP-L-fucose + nLc6Cer <=> GDP + VI2Fuc-nLc6 (R06035, EC 2.4.1.69). Catalysed by galactoside 2-L-fucosyltransferase 1/2: 116744079, FUT1, FUT2.
VI2Fuc-nLc6 => (Gal)3 (Glc)1 (GlcNAc)2 (LFuc)2 (Cer)1. GDP-L-fucose + VI2Fuc-nLc6 <=> GDP + G00081 (R06076, EC 2.4.1.152). Catalysed by 4-galactosyl-N-acetylglucosaminide 3-alpha-L-fucosyltransferase: FUT9 (116763692); galactoside alpha-1,3-fucosyltransferase 4: FUT4 (116758656).
(Gal)3 (Glc)1 (GlcNAc)2 (LFuc)2 (Cer)1 => Trifucosyl Lewis y. GDP-L-fucose + G00081 <=> GDP + Trifucosyl Lewis y (R06227, EC 2.4.1.152, 2.4.1.-). Catalysed by 4-galactosyl-N-acetylglucosaminide 3-alpha-L-fucosyltransferase: FUT9; galactoside alpha-1,3-fucosyltransferase 4: FUT4.
nLc6Cer => VI3NeuAc-nLc6Cer. CMP-N-acetylneuraminate + nLc6Cer <=> CMP + VI3NeuAc-nLc6Cer (R06037, EC 2.4.3.6). Catalysed by N-acetyllactosaminide alpha-2,3-sialyltransferase (sialyltransferase 10): ST3GAL6 (116752749).
nLc6Cer => V3Fuc-nLc6Cer. GDP-L-fucose + nLc6Cer <=> GDP + V3Fuc-nLc6Cer (R06038, EC 2.4.1.152, 2.4.1.-). Catalysed by 4-galactosyl-N-acetylglucosaminide 3-alpha-L-fucosyltransferase: FUT9; galactoside alpha-1,3-fucosyltransferase 4: FUT4.
V3Fuc-nLc6Cer => V3Fuc,III3Fuc-nLc6Cer. GDP-L-fucose + V3Fuc-nLc6Cer <=> GDP + V3Fuc,III3Fuc-nLc6Cer (R06221, EC 2.4.1.152, 2.4.1.-). Catalysed by 4-galactosyl-N-acetylglucosaminide 3-alpha-L-fucosyltransferase: FUT9; galactoside alpha-1,3-fucosyltransferase 4: FUT4.
nLc6Cer => (Gal)3 (Glc)1 (GlcNAc)3 (Cer)1. UDP-N-acetyl-D-glucosamine + nLc6Cer <=> UDP + G00077 (R06189, EC 2.4.1.150). Catalysed by N-acetyllactosaminide beta-1,6-N-acetylglucosaminyltransferase: GCNT2 (116761802), 116761803.
nLc6Cer => III3Fuc-nLc6Cer. GDP-L-fucose + nLc6Cer <=> GDP + III3Fuc-nLc6Cer (R06230, EC 2.4.1.152, 2.4.1.-). Catalysed by 4-galactosyl-N-acetylglucosaminide 3-alpha-L-fucosyltransferase: FUT9; galactoside alpha-1,3-fucosyltransferase 4: FUT4.
Paragloboside => IV3Gala-nLc4-Cer. UDP-D-galactose + Paragloboside <=> UDP + IV3Gala-nLc4-Cer (R05978, EC 2.4.1.87). Catalysed by N-acetyllactosaminide 3-alpha-galactosyltransferase: 116755327.
IV3Gala-nLc4-Cer => Type II B antigen. GDP-L-fucose + IV3Gala-nLc4-Cer <=> GDP + Type II B antigen (R06027, EC 2.4.1.-). Catalysed by galactoside 2-L-fucosyltransferase 1/2: 116744079, FUT1, FUT2.
Paragloboside => IV2Fuc-nLc4Cer. GDP-L-fucose + Paragloboside <=> GDP + IV2Fuc-nLc4Cer (R06024, EC 2.4.1.69). Catalysed by galactoside 2-L-fucosyltransferase 1/2: 116744079, FUT1, FUT2.
IV2Fuc-nLc4Cer => III3,IV2Fuc-nLc4Cer. GDP-L-fucose + IV2Fuc-nLc4Cer <=> GDP + III3,IV2Fuc-nLc4Cer (R06095, EC 2.4.1.152, 2.4.1.-). Catalysed by 4-galactosyl-N-acetylglucosaminide 3-alpha-L-fucosyltransferase: FUT9; galactoside alpha-1,3-fucosyltransferase 4: FUT4.
Paragloboside => III3Fuc-nLc4Cer. GDP-L-fucose + Paragloboside <=> GDP + III3Fuc-nLc4Cer (R06025, EC 2.4.1.152, 2.4.1.-). Catalysed by 4-galactosyl-N-acetylglucosaminide 3-alpha-L-fucosyltransferase: FUT9; galactoside alpha-1,3-fucosyltransferase 4: FUT4.
Paragloboside => Sialyl-3-paragloboside. CMP-N-acetylneuraminate + Paragloboside <=> CMP + Sialyl-3-paragloboside (R06026, EC 2.4.3.6). Catalysed by N-acetyllactosaminide alpha-2,3-sialyltransferase (sialyltransferase 10): ST3GAL6.
Sialyl-3-paragloboside => 3',8'-LD1. CMP-N-acetylneuraminate + Sialyl-3-paragloboside <=> CMP + 3',8'-LD1 (R06032, EC 2.4.3.8). Catalysed by alpha-N-acetylneuraminate alpha-2,8-sialyltransferase (sialyltransferase 8A): ST8SIA1 (116760632).
Sialyl-3-paragloboside => IV3NeuAc,III3Fuc-nLc4Cer. GDP-L-fucose + Sialyl-3-paragloboside <=> GDP + IV3NeuAc,III3Fuc-nLc4Cer (R06075, EC 2.4.1.-). Catalysed by galactoside alpha-1,3-fucosyltransferase 4: FUT4; galactoside alpha-1,3-fucosyltransferase 7: FUT7 (116755729).
Sialyl-3-paragloboside => IV4GalNAcb-SPG ganglioside. Sialyl-3-paragloboside + UDP-N-acetyl-D-galactosamine <=> IV4GalNAcb-SPG ganglioside + UDP (R13169, EC 2.4.1.165). Catalysed by beta-1,4-N-acetylgalactosaminyltransferase 2: B4GALNT2 (116745715).
Paragloboside => IV4Gala-nLc4-Cer. UDP-D-galactose + Paragloboside <=> UDP + IV4Gala-nLc4-Cer (R11375, EC 2.4.1.228). Catalysed by lactosylceramide 4-alpha-galactosyltransferase: A4GALT (116760331).
Paragloboside => PX2. UDP-N-acetyl-D-galactosamine + Paragloboside <=> UDP + PX2 (R11378, EC 2.4.1.79). Catalysed by galactosylgalactosylglucosylceramide beta-D-acetylgalactosaminyltransferase: B3GALNT1 (116753608).
Gal-TypeIIA glycolipid => Type IIIH glycolipid. GDP-L-fucose + Gal-TypeIIA glycolipid <=> GDP + Type IIIH glycolipid (R06031, EC 2.4.1.69). Catalysed by galactoside 2-L-fucosyltransferase 1/2: 116744079, FUT1, FUT2.
nLc8Cer => (Gal)4 (Glc)1 (GlcNAc)3 (LFuc)1 (Cer)1. GDP-L-fucose + nLc8Cer <=> GDP + G00084 (R06039, EC 2.4.1.152, 2.4.1.-). Catalysed by 4-galactosyl-N-acetylglucosaminide 3-alpha-L-fucosyltransferase: FUT9; galactoside alpha-1,3-fucosyltransferase 4: FUT4.
(Gal)4 (Glc)1 (GlcNAc)3 (LFuc)1 (Cer)1 => (Gal)4 (Glc)1 (GlcNAc)3 (LFuc)2 (Cer)1. GDP-L-fucose + G00084 <=> GDP + G00085 (R06222, EC 2.4.1.152, 2.4.1.-). Catalysed by 4-galactosyl-N-acetylglucosaminide 3-alpha-L-fucosyltransferase: FUT9; galactoside alpha-1,3-fucosyltransferase 4: FUT4.
(Gal)4 (Glc)1 (GlcNAc)3 (LFuc)2 (Cer)1 => (Gal)4 (Glc)1 (GlcNAc)3 (LFuc)3 (Cer)1. GDP-L-fucose + G00085 <=> GDP + G00086 (R06224, EC 2.4.1.152, 2.4.1.-). Catalysed by 4-galactosyl-N-acetylglucosaminide 3-alpha-L-fucosyltransferase: FUT9; galactoside alpha-1,3-fucosyltransferase 4: FUT4.
(Gal)4 (GalNAc)1 (Glc)1 (GlcNAc)2 (LFuc)1 (Cer)1 => (Gal)4 (GalNAc)1 (Glc)1 (GlcNAc)2 (LFuc)2 (Cer)1. GDP-L-fucose + G00073 <=> GDP + G00074 (R06041, EC 2.4.1.69). Catalysed by galactoside 2-L-fucosyltransferase 1/2: 116744079, FUT1, FUT2.
GDP-L-fucose + iso-nLc8Cer <=> GDP + Monofucosyllactoisooctaosylceramide (R06085, EC 2.4.1.69). Catalysed by galactoside 2-L-fucosyltransferase 1/2: 116744079, FUT1, FUT2.
GDP-L-fucose + Monofucosyllactoisooctaosylceramide <=> GDP + G00079 (R06086, EC 2.4.1.69). Catalysed by galactoside 2-L-fucosyltransferase 1/2: 116744079, FUT1, FUT2.
GDP-L-fucose + iso-nLc8Cer <=> GDP + Monofucosyllactoisooctaosylceramide (R06089, EC 2.4.1.69). Catalysed by galactoside 2-L-fucosyltransferase 1/2: 116744079, FUT1, FUT2.
GDP-L-fucose + Monofucosyllactoisooctaosylceramide <=> GDP + G00079 (R06090, EC 2.4.1.69). Catalysed by galactoside 2-L-fucosyltransferase 1/2: 116744079, FUT1, FUT2.

Name of this pathway: Glycosphingolipid biosynthesis - lacto and neolacto series - Phocoena sinus (vaquita)
KEGG pathway psiu00601
Class: Metabolism > Glycan biosynthesis and metabolism

## Modules complete in this genome
Glycosphingolipid biosynthesis, lacto-series, LacCer => Lc4Cer (M00070)
Glycosphingolipid biosynthesis, neolacto-series, LacCer => nLc4Cer (M00071)
